A KEGG organism pathway
Organism: Stieleria neptunia (Prokaryotes > Bacteria > Planctomycetota > Stieleria)
Genes are placed on KEGG's reference pathway by orthology. The organism may not use every step.

[Interactions and regulation (reference wiring, genes placed by orthology)]
  ptsI activates ptsH by phosphorylation.
  Nitrogen is linked to fruA_1 (relation type not given).

[Genes]
  ptsI (Enr13x_01040): Phosphoenolpyruvate-protein phosphotransferase [K08483; EC 2.7.3.9]
  ptsH (Enr13x_01030): Phosphocarrier protein HPr [K02784]
  fruA_1 (Enr13x_01020): PTS system fructose-specific EIIABC component [K02806; EC 2.7.1.-]

This pathway is Phosphotransferase system (PTS) - Stieleria neptunia.
KEGG pathway snep02060
Class: Environmental Information Processing > Membrane transport
